External stimuli response > pathogen > effector-triggered immunity (ETI) network > RIN4-RPM1 immune signalling > RIN4-regulatory factor (GCN4)
Spirodela polyrhiza, MapMan bin assignment (PLAZA 5.0)

Identifier: 26.9.2.2.4
Parent bin: External stimuli response > pathogen > effector-triggered immunity (ETI) network > RIN4-RPM1 immune signalling

Genes assigned to this bin (1):
- Spipo29G0010000
